spermine and spermidine degradation I in Penicillium polonicum
Subsystem of Ppolonicum (Penicillium-GEMs), a genome-scale metabolic model of Penicillium polonicum. It holds 3 reactions and 4 genes.
The model file names no subsystems; reactions are grouped by the subsystem or pathway that their identifiers have in BiGG, VMH, KEGG or MetaCyc, so a group may be only a fragment of its pathway.

reaction | equation | compartment | EC | gene rule | PMID
POLYAMINE-OXIDASE-RXN: Polyamine oxidase | H2O + N1-acetylspermine + oxygen => N1-acetylspermidine + 3-aminopropanal + hydrogen peroxide | CCO-CYTOSOL | - | PENSP4T00000002042 or PENSP4T00000006453 | -
RXN-12091: no name ENZRXN-15804 | H2O + N1-acetylspermidine + oxygen => putrescine + hydrogen peroxide + 3-acetamidopropanal | CCO-CYTOSOL | - | PENSP4T00000009017 | -
SPERMACTRAN-RXN: no name SPERMACTRAN-ENZRXN | spermidine + acetyl-CoA => CoA + H+ + N1-acetylspermidine | CCO-CYTOSOL | - | PENSP4T00000008270 | -